MapMan bin: Chromatin organisation > DNA methylation > RNA-directed DNA methylation (RdDM) pathway > regulatory protein (IDN/IDP)
Species: Cardamine hirsuta
Database: MapMan bin assignment (PLAZA 5.0)
Identifier: 12.5.1.4
Parent bin: Chromatin organisation > DNA methylation > RNA-directed DNA methylation (RdDM) pathway

Genes assigned to this bin (8):
- CARHR016420
- CARHR216550
- CARHR285760
- CARHR157420
- CARHR014180
- CARHR073690
- CARHR087050
- CARHR038490
